Organism: Sphingobium chungbukense. Proteins placed by automatic annotation (unreviewed entries).

Sub-pathway: L-glutamate and succinate from L-arginine
Step 2 of 5: N-succinylarginine dihydrolase (EC 3.5.3.23). Genes: astB (YP76_07535, A0A0M3AW32)
  N(2)-succinyl-L-arginine + 2 H2O + 2 H(+) = N(2)-succinyl-L-ornithine + 2 NH4(+) + CO2 [RHEA:19533]

Pathway: L-arginine degradation via AST pathway (amino-acid degradation) in Sphingobium chungbukense.
